A KEGG organism pathway
Organism: Streptomyces violaceoruber (Prokaryotes > Bacteria > Actinomycetota > Streptomyces)
Projected from a reference pathway through KEGG orthologs, so not all of it need apply to this organism.

## Genes
  B1H20_21005: NADH-quinone oxidoreductase subunit
  B1H20_21300: NADH-quinone oxidoreductase subunit
  B1H20_21010: NADH-quinone oxidoreductase subunit
  B1H20_21015: NADH-quinone oxidoreductase subunit

This pathway is Oxidative phosphorylation - Streptomyces violaceoruber.
KEGG pathway svu00190
Class: Metabolism > Energy metabolism

## Modules complete in this genome
  NADH:quinone oxidoreductase, prokaryotes (M00144)
  Succinate dehydrogenase, prokaryotes (M00149)
  Cytochrome bc1 complex respiratory unit (M00151)
  Cytochrome c oxidase, prokaryotes (M00155)
  F-type ATPase, prokaryotes and chloroplasts (M00157)
